Clusters of the STRING functional association network
Organism: Equus caballus
Each line gives the genes, then the name.

F7A4G1_HORSE, ZNF875, ZNF169, LOC102147573, ENSECAP00000025727, LOC106781754, LOC111770966, ZNF233, ENSECAP00000033281, ENSECAP00000036805, ENSECAP00000037475, LOC100629730, ENSECAP00000040489, LOC106782001, ENSECAP00000045992, ENSECAP00000047698, ENSECAP00000054633, ENSECAP00000054884 -> Mixed, incl. Zinc finger, C2H2 type, and Krueppel associated box
LOC106781754, LOC111770966, ENSECAP00000033281, ENSECAP00000036805, ENSECAP00000037475, ENSECAP00000040489, LOC106782001, ENSECAP00000045992, ENSECAP00000047698, ENSECAP00000054633, ENSECAP00000054884 -> Mixed, incl. Zinc finger, C2H2 type, and Krueppel associated box
LOC106781754, ENSECAP00000036805, LOC106782001, ENSECAP00000045992, ENSECAP00000047698, ENSECAP00000054884 -> Zinc finger, C2H2 type, and Zinc finger C2H2 superfamily
WRN, RMI1, FEN1, RPA2, RPA3, BLM, TOP3A, FANCM, RAD52, DNA2, RPA1, EXO1, RMI2 -> RecQ family helicase-topoisomerase III complex, and Removal of the Flap Intermediate from the C-strand
RMI1, BLM, TOP3A, FANCM, RMI2 -> RecQ family helicase-topoisomerase III complex
ZNF341, FOXS1, ZMYM2, MCF2L2, SLC7A6OS, TRIB2, CCNDBP1, RGCC, CBLN3, PLA2G12A, DTX3, NYNRIN, RNF17, ZDHHC14, GRID1, SDR39U1, ZNF3, PXMP4, STXBP6, EEF1AKMT1, MTMR7, ZNF644, STOML1, ENSECAP00000045815, ZDHHC20, TUNAR, SATB1, PMEPA1 -> Mostly uncharacterized, incl. Protein-cysteine S-myristoyltransferase activity, and TMEPAI family
ZMYM2, SLC7A6OS, TRIB2, CCNDBP1, CBLN3, DTX3, NYNRIN, RNF17, SDR39U1, STXBP6, EEF1AKMT1, MTMR7, STOML1, ENSECAP00000045815, ZDHHC20, SATB1 -> Mostly uncharacterized, incl. Protein-cysteine S-myristoyltransferase activity, and SATB, ULD domain superfamily
ZMYM2, SLC7A6OS, TRIB2, DTX3, SATB1 -> Mixed, incl. SATB, ULD domain superfamily, and rRNA (adenine-N6-)-methyltransferase activity
NYNRIN, RNF17, SDR39U1, STXBP6, STOML1 -> Mixed, incl. Band-7 stomatin-like, and Ribonuclease H domain
ZNF341, FOXS1, MCF2L2, RGCC, PLA2G12A, ZDHHC14, GRID1, ZNF3, PXMP4, ZNF644, TUNAR, PMEPA1 -> Mostly uncharacterized, incl. TMEPAI family, and Zinc finger protein 800/341
ZNF341, FOXS1, RGCC, PLA2G12A, GRID1, PXMP4, ZNF644 -> Mixed, incl. Zinc finger protein 800/341, and Group XII secretory phospholipase A2 precursor
MCF2L2, ZDHHC14, ZNF3, TUNAR, PMEPA1 -> Mixed, incl. TMEPAI family, and Positive regulation of insulin secretion involved in cellular response to glucose stimulus
OR6N2, GOLGA2, OR6N1, ZNF624, ZFP62, TXNDC9, OR2C1, POFUT2, TMBIM4, SLC38A7, FKBP7, ATF7IP, TOR1B, YIF1A, TASOR, ZMYM1, POFUT1, AIDA, TACC3, ZDHHC5, TMEM97, F7A059_HORSE, TOR1A, SETDB2, CDIP1, ZDHHC19, UBP1, ARL14EP, OTUD3, QRICH1, SETDB2-2, NEIL2, POGLUT2, SGSM3, KCTD5, TOR1AIP2, CARMIL1, PDE4DIP, LITAF, PPHLN1, RCBTB1, SETDB1, GOLGB1, ZMYM6, POGLUT1, ZMYM4, CARHSP1, PTP4A1, GOLGA7, ARL14EPL, XXYLT1, LITAFD, ZMYM5, ENSECAP00000049280, ZNF287, NUBPL, HNF4G -> Mostly uncharacterized, incl. Positive regulation of DNA methylation-dependent heterochromatin assembly, and Zinc finger, MYM-type
OR6N2, GOLGA2, OR6N1, TXNDC9, OR2C1, POFUT2, TMBIM4, SLC38A7, FKBP7, TOR1B, YIF1A, POFUT1, TACC3, ZDHHC5, TMEM97, F7A059_HORSE, TOR1A, SETDB2, CDIP1, ZDHHC19, OTUD3, SETDB2-2, POGLUT2, SGSM3, KCTD5, TOR1AIP2, CARMIL1, PDE4DIP, LITAF, RCBTB1, GOLGB1, POGLUT1, ZMYM4, CARHSP1, PTP4A1, GOLGA7, XXYLT1, LITAFD, ENSECAP00000049280, NUBPL, HNF4G -> Mostly uncharacterized, incl. LITAF domain containing protein, and UDP-xylosyltransferase activity
GOLGA2, TXNDC9, POFUT2, TMBIM4, FKBP7, TOR1B, YIF1A, POFUT1, TACC3, ZDHHC5, TMEM97, F7A059_HORSE, TOR1A, ZDHHC19, OTUD3, POGLUT2, SGSM3, TOR1AIP2, PDE4DIP, GOLGB1, POGLUT1, ZMYM4, GOLGA7, XXYLT1, ENSECAP00000049280, NUBPL -> Mostly uncharacterized, incl. UDP-xylosyltransferase activity, and Fucose metabolism
TXNDC9, POFUT2, TMBIM4, TOR1B, POFUT1, TACC3, TOR1A, OTUD3, POGLUT2, SGSM3, TOR1AIP2, POGLUT1, ZMYM4, XXYLT1, NUBPL -> Mixed, incl. UDP-xylosyltransferase activity, and Fucose metabolism
TMBIM4, TACC3, OTUD3, SGSM3, ZMYM4, NUBPL -> Mixed, incl. Protein K27-linked deubiquitination, and Negative regulation of NOTCH4 signaling
TXNDC9, POFUT2, POFUT1, POGLUT2, POGLUT1, XXYLT1 -> Fucose metabolism, and Glycosyl transferase CAP10 domain
GOLGA2, FKBP7, YIF1A, ZDHHC5, TMEM97, F7A059_HORSE, ZDHHC19, PDE4DIP, GOLGB1, GOLGA7, ENSECAP00000049280 -> Mostly uncharacterized, incl. Yif1 family, and Regulation of protein localization to phagocytic vesicle
GOLGA2, FKBP7, YIF1A, ZDHHC5, GOLGB1, GOLGA7 -> Mixed, incl. Yif1 family, and Regulation of protein localization to phagocytic vesicle
OR6N2, OR6N1, OR2C1, SETDB2, CDIP1, SETDB2-2, KCTD5, CARMIL1, LITAF, RCBTB1, PTP4A1, LITAFD, HNF4G -> Mixed, incl. LITAF domain containing protein, and Actin filament uncapping
OR6N2, OR6N1, SETDB2, SETDB2-2, RCBTB1, HNF4G -> Mixed, incl. Histone-lysine N-methyltransferase SETDB1/2-like, methyl-CpG binding domains, and Retinoid X receptor/HNF4
ATF7IP, TASOR, ZMYM1, UBP1, ARL14EP, QRICH1, NEIL2, PPHLN1, SETDB1, ZMYM6, ARL14EPL, ZMYM5 -> Mixed, incl. Zinc finger, MYM-type, and Positive regulation of DNA methylation-dependent heterochromatin assembly
ATF7IP, TASOR, ARL14EP, PPHLN1, SETDB1, ARL14EPL -> ARF7 effector protein C-terminus, and Protein localization to heterochromatin
ZMYM1, UBP1, QRICH1, ZMYM6, ZMYM5 -> Zinc finger, MYM-type, and PERK-mediated unfolded protein response
ZNF483, KCTD6, OR51I1, FBXO28, PTRH2, YPEL5, RANBP9, PYROXD2, OR1Q1, FBXO45, F7CJH7_HORSE, YPEL1, LMF2, N4BP3, HEATR4, PHRF1, TMEM80, GID8, NEURL4, MYCBP2, RANBP10, ZNF219, ARMC8, TMEM138, HERC2, GEM, C11H17orf64, GID4, HEATR6, RMND5A, PXK, MKLN1, TPD52L2, WDR37, CIT, RMND5B, SMTNL2, PPP2R5C, HERC1, DDX4, WDR26, RUBCN, ZMYND19, SNURF, FAM219B, SPRYD3, ZNHIT3, LRCH3, ZNHIT6, SCRT2, MAEA -> Mixed, incl. CTLH, C-terminal LisH motif, and Regulator of chromosome condensation (RCC1) repeat
ZNF483, OR51I1, FBXO28, PYROXD2, OR1Q1, LMF2, PHRF1, TMEM80, NEURL4, ZNF219, TMEM138, HERC2, GEM, RMND5A, PXK, TPD52L2, WDR37, SMTNL2, PPP2R5C, HERC1, RUBCN, SNURF, FAM219B, ZNHIT3, LRCH3, ZNHIT6 -> Mostly uncharacterized, incl. snoRNA localization, and Regulator of chromosome condensation (RCC1) repeat
ZNF483, FBXO28, PYROXD2, LMF2, TMEM80, NEURL4, ZNF219, TMEM138, HERC2, GEM, RMND5A, TPD52L2, WDR37, SMTNL2, PPP2R5C, HERC1, SNURF, ZNHIT3, LRCH3, ZNHIT6 -> Mixed, incl. snoRNA localization, and Regulator of chromosome condensation (RCC1) repeat
ZNF483, FBXO28, TMEM80, ZNF219, RMND5A, WDR37, SMTNL2, SNURF, ZNHIT3, ZNHIT6 -> Mixed, incl. snoRNA localization, and Guanidinoacetate N-methyltransferase activity
FBXO28, ZNF219, RMND5A, WDR37, SMTNL2 -> Mixed, incl. Guanidinoacetate N-methyltransferase activity, and Fyv10 family
LMF2, NEURL4, HERC2, GEM, HERC1 -> Mixed, incl. Lipase maturation factor, and Ras-related small G protein, RGK family
OR51I1, OR1Q1, PHRF1, PXK, RUBCN, FAM219B -> Mixed, incl. Protein FAM219, and Negative regulation of phosphatidylinositol 3-kinase activity
KCTD6, PTRH2, YPEL5, RANBP9, FBXO45, F7CJH7_HORSE, YPEL1, N4BP3, HEATR4, GID8, MYCBP2, RANBP10, ARMC8, C11H17orf64, GID4, HEATR6, MKLN1, CIT, RMND5B, DDX4, WDR26, ZMYND19, SPRYD3, SCRT2, MAEA -> Mixed, incl. C-terminal to LisH motif., and Yippee family
KCTD6, YPEL5, RANBP9, FBXO45, N4BP3, GID8, MYCBP2, RANBP10, ARMC8, GID4, MKLN1, CIT, RMND5B, DDX4, WDR26, ZMYND19, SPRYD3, SCRT2, MAEA -> Mixed, incl. C-terminal to LisH motif., and HNH nuclease
YPEL5, GID8, RANBP10, ARMC8, GID4, MKLN1, RMND5B, WDR26, ZMYND19, MAEA -> C-terminal to LisH motif., and HNH nuclease
GID8, RANBP10, ARMC8, RMND5B, WDR26 -> C-terminal to LisH motif.
KCTD6, FBXO45, MYCBP2, CIT, SPRYD3 -> Mixed, incl. Branchiomotor neuron axon guidance, and Cerebral cortex tangential migration
PTRH2, F7CJH7_HORSE, YPEL1, HEATR4, C11H17orf64, HEATR6 -> Mixed, incl. Peptidyl-tRNA hydrolase PTH2, and RING finger and transmembrane domain-containing protein 1/2
GON7, TRMU, LOC100066827, FAM104A, TPRKB, GBX1, ACOD1, UFSP2, OSGEPL1, UFC1, UFM1, OSGEP, GTPBP3, IGSF1, MTO1, DDRGK1, YRDC, ERGIC2, SP4, AKAP8L, TP53RK, CCDC61, CDK5RAP3, UFL1, LAGE3, SLTM, ENSECAP00000036634, IQCA1L, XPNPEP1, LOC100630589, ERGIC3, ENSECAP00000044803, CCDC127, ZNF529, ZNF382, FAM189A1, UBA5 -> Mixed, incl. tRNA threonylcarbamoyladenosine metabolic process, and Protein ufmylation
RAD51C, XRCC3, RAD51D, XRCC2, RAD51B -> Rad51B-Rad51C-Rad51D-XRCC2 complex
